Organism: Homo sapiens

Predicted complexes listed under this subunit:
GNAZ, [this subunit] [hu.MAP3]
GNAZ, GNG3, [this subunit] [hu.MAP3]

Subunit: GNA12